Glutathione metabolism - Lelliottia sp. WB101
KEGG pathway lew00480
Organism: Lelliottia sp. WB101 (Prokaryotes > Bacteria > Enterobacteria > Lelliottia)
Genes are placed on KEGG's reference pathway by orthology. The organism may not use every step.
Class: Metabolism > Metabolism of other amino acids

[Glutathione biosynthesis, glutamate => glutathione (module M00118, complete in this genome)]
1) L-Glutamate => gamma-L-Glutamyl-L-cysteine. ATP + L-Glutamate + L-Cysteine <=> ADP + Orthophosphate + gamma-L-Glutamyl-L-cysteine (R00894, EC 6.3.2.2). Catalysed by glutamate---cysteine ligase: gshA (DAI21_09790); glutamate---cysteine ligase / carboxylate-amine ligase: DAI21_20995.
2) gamma-L-Glutamyl-L-cysteine => Glutathione. ATP + gamma-L-Glutamyl-L-cysteine + Glycine <=> ADP + Orthophosphate + Glutathione (R00497, EC 6.3.2.3). Catalysed by glutathione synthase: DAI21_08730.

[Further reactions]
5-Oxoproline => L-Glutamate. ATP + 5-Oxoproline + 2 H2O <=> ADP + Orthophosphate + L-Glutamate (R00251, EC 3.5.2.9). Catalysed by 5-oxoprolinase (ATP-hydrolysing) subunit A: DAI21_20270; 5-oxoprolinase (ATP-hydrolysing) subunit B: DAI21_20280; 5-oxoprolinase (ATP-hydrolysing) subunit C: DAI21_20275.
NADPH + Glutathione disulfide => NADP+ + Glutathione. 2 Glutathione + NADP+ <=> Glutathione disulfide + NADPH + H+ (R00115, EC 1.8.1.7). Catalysed by glutathione reductase (NADPH): DAI21_05720.
Glutathione => Glutathione disulfide. Hydrogen peroxide + 2 Glutathione <=> Glutathione disulfide + 2 H2O (R00274, EC 1.11.1.9). Catalysed by glutathione peroxidase: DAI21_17235, DAI21_16245.
Glutathione => Cys-Gly + L-Glutamate. Glutathione + H2O <=> Cys-Gly + L-Glutamate (R00494, EC 3.4.19.13). Catalysed by gamma-glutamyltranspeptidase / glutathione hydrolase: DAI21_00115, DAI21_06065.
Cys-Gly => Glycine + L-Cysteine. Cys-Gly + H2O <=> L-Cysteine + Glycine (R00899, EC 3.4.11.1, 3.4.11.2, 3.4.11.23, 3.4.13.-). Catalysed by leucyl aminopeptidase: DAI21_07150, DAI21_11260; aminopeptidase N: DAI21_19060; dipeptidase D: DAI21_00080; PepB aminopeptidase: DAI21_11000.
Glutathione + L-Amino acid => (5-L-Glutamyl)-L-amino acid + Cys-Gly. Glutathione + L-Amino acid <=> Cys-Gly + (5-L-Glutamyl)-L-amino acid (R01262, EC 2.3.2.2). Catalysed by gamma-glutamyltranspeptidase / glutathione hydrolase: DAI21_00115, DAI21_06065.
Spermidine + Glutathione => Glutathionylspermidine. ATP + Glutathione + Spermidine <=> ADP + Orthophosphate + Glutathionylspermidine (R01917, EC 6.3.1.8). Catalysed by glutathionylspermidine amidase/synthetase: DAI21_08385.
Glutathionylspermidine => Spermidine + Glutathione. Glutathionylspermidine + H2O <=> Glutathione + Spermidine (R01918, EC 3.5.1.78). Catalysed by glutathionylspermidine amidase/synthetase: DAI21_08385.
RX + Glutathione => R-S-Glutathione. RX + Glutathione <=> Halide + R-S-Glutathione (R03522, EC 2.5.1.18). Catalysed by glutathione S-transferase: DAI21_02650, DAI21_11825, DAI21_19540, DAI21_16755, DAI21_22530.
R-S-Glutathione => R-S-Cysteinylglycine + L-Glutamate. R-S-Glutathione + H2O <=> R-S-Cysteinylglycine + L-Glutamate (R03916, EC 2.3.2.2). Catalysed by gamma-glutamyltranspeptidase / glutathione hydrolase: DAI21_00115, DAI21_06065.
R-S-Cysteinylglycine => S-Substituted L-cysteine + Glycine. R-S-Cysteinylglycine + H2O <=> S-Substituted L-cysteine + Glycine (R04951, EC 3.4.11.1, 3.4.11.2, 3.4.11.23, 3.4.13.-). Catalysed by leucyl aminopeptidase: DAI21_07150, DAI21_11260; aminopeptidase N: DAI21_19060; dipeptidase D: DAI21_00080; PepB aminopeptidase: DAI21_11000.
Glutathione <=> Cys-Gly + 5-Oxoproline (R11861, EC 4.3.2.7). Catalysed by glutathione-specific gamma-glutamylcyclotransferase: DAI21_14445.
NADP+ => NADPH. Isocitrate + NADP+ <=> 2-Oxoglutarate + CO2 + NADPH + H+ (R00267, EC 1.1.1.42). Catalysed by isocitrate dehydrogenase: DAI21_18185.
NADP+ => NADPH. 6-Phospho-D-gluconate + NADP+ <=> D-Ribulose 5-phosphate + CO2 + NADPH + H+ (R01528, EC 1.1.1.44). Catalysed by 6-phosphogluconate dehydrogenase: DAI21_12880.
NADP+ => NADPH. beta-D-Glucose 6-phosphate + NADP+ <=> D-Glucono-1,5-lactone 6-phosphate + NADPH + H+ (R02736, EC 1.1.1.363, 1.1.1.49). Catalysed by glucose-6-phosphate 1-dehydrogenase: zwf (DAI21_13745).
L-Ornithine => Putrescine. L-Ornithine <=> Putrescine + CO2 (R00670, EC 4.1.1.17). Catalysed by ornithine decarboxylase: DAI21_08595, speF (DAI21_20335).
Putrescine => Spermidine. S-Adenosylmethioninamine + Putrescine <=> 5'-Methylthioadenosine + Spermidine (R01920, EC 2.5.1.16). Catalysed by spermidine synthase: DAI21_00585.
Cadaverine => Aminopropylcadaverine. S-Adenosylmethioninamine + Cadaverine <=> 5'-Methylthioadenosine + Aminopropylcadaverine (R08359, EC 2.5.1.16). Catalysed by spermidine synthase: DAI21_00585.

[Modules complete in this genome]
Glutathione biosynthesis, glutamate => glutathione (M00118)
